Purine metabolism in Actinokineospora spheciospongiae EG49
Subsystem of EMBL GEMs Actinokineospora spheciospongiae EG49, a genome-scale metabolic model of Actinokineospora spheciospongiae EG49. It holds 3 reactions and 3 genes.
The model file names no subsystems; reactions are grouped by the subsystem or pathway that their identifiers have in BiGG, VMH, KEGG or MetaCyc, so a group may be only a fragment of its pathway.

- Allantoin [extracellular space] + H+ [extracellular space] <=> Allantoin [cytosol] + H+ [cytosol]. Allantoin transport in via proton symport, encoded by WP_035282904.1.
- Guanosine + H2O => Guanine + D-Ribose in the cytosol. Gnnuc (EC 3.2.2.8), encoded by WP_035282547.1.
- ATP + IDP => ADP + ITP in the cytosol. Nucleoside diphosphate kinase  ATPIDP (EC 2.7.4.6), encoded by WP_035282394.1.

Genes: WP_035282904.1, WP_035282547.1, WP_035282394.1